Protein homeostasis > proteolysis > serine-type peptidase activities > chloroplast Clp-type protease complex > proteolytic core component ClpP1/3-6
Gossypium hirsutum, MapMan bin assignment (PLAZA 5.0)

Identifier: 19.4.2.9.1
Parent bin: Protein homeostasis > proteolysis > serine-type peptidase activities > chloroplast Clp-type protease complex

Genes assigned to this bin (15):
Gohir.D11G113600 Gohir.D04G158400 Gohir.D02G202819 Gohir.D07G133200 Gohir.D09G093050 Gohir.A08G146600 Gohir.D07G080700 Gohir.A11G109100 Gohir.A07G076200 Gohir.A03G179200 Gohir.A07G128800 Gohir.A04G116800 Gohir.D08G167700 Gohir.D12G127900 Gohir.D06G104800
